Organism: Hoskinsella hominis. Proteins placed by automatic annotation (unreviewed entries).

Sub-pathway: glycine from L-serine
Step 1 of 1: glycine hydroxymethyltransferase (EC 2.1.2.1). Genes: glyA (H9Q80_08220, A0A7G9GSX8)
  (6R)-5,10-methylene-5,6,7,8-tetrahydrofolate + glycine + H2O = (6S)-5,6,7,8-tetrahydrofolate + L-serine [RHEA:15481]

Pathway: glycine biosynthesis (amino-acid biosynthesis) in Hoskinsella hominis.
